# protein > synthesis > initiation;protein > synthesis > ribosome biogenesis > pre-rRNA processing and modifications > DExD-box helicases;protein

Organism: Chlamydomonas reinhardtii
Source: MapMan bin assignment (MapMan 3, JGI v5.5)

protein > synthesis > initiation;protein > synthesis > ribosome biogenesis > pre-rRNA processing and modifications > DExD-box helicases;protein > synthesis (2):
CHLRE_06g282600v5, CHLRE_12g513701v5

Parent bin: protein > synthesis > initiation;protein > synthesis > ribosome biogenesis > pre-rRNA processing and modifications
Child terms with annotated genes: protein > synthesis > initiation;protein > synthesis > ribosome biogenesis > pre-rRNA processing and modifications > DExD-box helicases;protein > synthesis (2)
